Organism: Rhodococcus erythropolis PR4. Proteins placed by automatic annotation (unreviewed entries).

Sub-pathway: N-formimidoyl-L-glutamate from L-histidine
Step 1 of 3: histidine ammonia-lyase (EC 4.3.1.3). Genes: hutH (RER_51300, C0ZQS0)
  L-histidine = trans-urocanate + NH4(+) [RHEA:21232]
Step 2 of 3: urocanate hydratase (EC 4.2.1.49). Genes: hutU (RER_51340, C0ZQS4)
  4-imidazolone-5-propanoate = trans-urocanate + H2O [RHEA:13101]
Step 3 of 3: imidazolonepropionase (EC 3.5.2.7). Genes: hutI (RER_51350, C0ZQS5)
  4-imidazolone-5-propanoate + H2O = N-formimidoyl-L-glutamate [RHEA:23660]

Sub-pathway: L-glutamate from N-formimidoyl-L-glutamate (hydrolase route)
Step 1 of 1: formimidoylglutamase (EC 3.5.3.8). Genes: hutG (RER_51360, C0ZQS6)
  N-formimidoyl-L-glutamate + H2O = formamide + L-glutamate [RHEA:22492]

Pathway: L-histidine degradation into L-glutamate (amino-acid degradation) in Rhodococcus erythropolis PR4.
